# RrC569_p1 targets

Organism: Raphanus raphanistrum
Source: PlantRegMap
Method: promoter scan with the factor's binding motif, no further support

Genes with the motif in their promoter (931):
RrC10829_p1, RrC197_p1, RrC397_p10, RrC17749_p2, RrC810_p2, RrC4706_p3, RrC14587_p1, RrC7100_p1, RrC18355_p2, RrC1526_p3, RrC4244_p2, RrC3561_p2, RrC248_p1, RrC1090_p1, RrC1141_p2, RrC7683_p1, RrC4789_p1, RrC268_p6, RrC992_p2, RrC1470_p1, RrC5817_p1, RrC17762_p1, RrC7928_p2, RrC373_p4, RrC3939_p1,
RrC18375_p1, RrC5558_p3, RrC2308_p1, RrC5050_p1, RrC26366_p1, RrC256_p2, RrC15039_p1, RrC5212_p2, RrC355_p2, RrC3888_p4, RrC12223_p1, RrC11577_p1, RrC5200_p2, RrC2532_p4, RrC1293_p2, RrC720_p1, RrC2157_p2, RrC640_p4, RrC7611_p1, RrC13746_p1, RrC867_p6, RrC3886_p1, RrC11947_p2, RrC33_p5, RrC285_p3,
RrC1212_p2, RrC10047_p1, RrC2476_p1, RrC2972_p4, RrC3245_p2, RrC4032_p1, RrC2449_p2, RrC4706_p1, RrC1198_p4, RrC563_p4, RrC16769_p1, RrC5945_p3, RrC5505_p1, RrC2172_p3, RrC651_p4, RrC94_p5, RrC7505_p1, RrC1965_p2, RrC25326_p2, RrC5993_p2, RrC3_p2, RrC16767_p1, RrC4346_p2, RrC200_p7, RrC7425_p3,
RrC7465_p2, RrC1112_p4, RrC872_p4, RrC1008_p5, RrC11231_p1, RrC2397_p5, RrC2657_p1, RrC1733_p1, RrC3372_p1, RrC2638_p1, RrC38771_p1, RrC2358_p3, RrC7384_p1, RrC8386_p2, RrC8224_p1, RrC4967_p3, RrC4724_p4, RrC472_p3, RrC9509_p2, RrC2634_p3, RrC1231_p4, RrC538_p2, RrC15014_p1, RrC166_p7, RrC3984_p4,
RrC1225_p8, RrC61_p6, RrC25524_p1, RrC20119_p1, RrC16738_p1, RrC2471_p5, RrC567_p3, RrC828_p6, RrC746_p3, RrC7198_p1, RrC19481_p1, RrC1298_p3, RrC1056_p5, RrC6652_p2, RrC16091_p2, RrC10755_p1, RrC48_p16, RrC4538_p3, RrC4272_p2, RrC1360_p2, RrC2044_p2, RrC6817_p2, RrC5733_p2, RrC4253_p4, RrC10404_p1,
RrC9156_p2, RrC3944_p2, RrC10834_p1, RrC394_p1, RrC11600_p2, RrC1249_p3, RrC1915_p5, RrC3323_p1, RrC420_p5, RrC1025_p5, RrC656_p1, RrC6314_p2, RrC2200_p3, RrC85_p9, RrC6210_p2, RrC74_p2, RrC7396_p3, RrC2724_p1, RrC10279_p1, RrC7533_p2, RrC620_p2, RrC6576_p3, RrC6778_p2, RrC3435_p1, RrC12232_p1,
RrC436_p7, RrC6606_p2, RrC9081_p1, RrC5380_p2, RrC13543_p2, RrC5925_p4, RrC455_p8, RrC15818_p1, RrC37_p10, RrC13566_p1, RrC7905_p1, RrC4143_p1, RrC7292_p1, RrC14130_p1, RrC120_p6, RrC8872_p2, RrC6638_p2, RrC13234_p2, RrC1630_p2, RrC5262_p2, RrC1525_p4, RrC18184_p1, RrC592_p2, RrC2972_p5, RrC17472_p3,
RrC21565_p1, RrC28_p3, RrC3231_p4, RrC715_p5, RrC2132_p2, RrC304_p4, RrC1563_p4, RrC574_p4, RrC14465_p1, RrC10936_p1, RrC6245_p2, RrC3362_p3, RrC6808_p1, RrC7510_p2, RrC90_p6, RrC3603_p1, RrC26720_p1, RrC10922_p1, RrC6352_p1, RrC206_p11, RrC1553_p6, RrC1200_p4, RrC21688_p1, RrC17440_p1, RrC867_p9,
RrC2186_p3, RrC2884_p4, RrC6439_p4, RrC11354_p1, RrC4467_p2, RrC190_p5, RrC231_p10, RrC28_p2, RrC442_p6, RrC5544_p2, RrC2624_p1, RrC3535_p1, RrC7324_p3, RrC10187_p2, RrC6785_p1, RrC4617_p3, RrC14081_p1, RrC2853_p1, RrC10513_p2, RrC10026_p1, RrC402_p3, RrC4901_p1, RrC797_p1, RrC1198_p3, RrC7036_p1,
RrC1078_p7, RrC127_p1, RrC18057_p1, RrC6595_p2, RrC1976_p2, RrC1531_p3, RrC16929_p2, RrC291_p7, RrC7326_p1, RrC1484_p1, RrC40266_p1, RrC19535_p1, RrC2209_p1, RrC1317_p1, RrC9105_p2, RrC10937_p1, RrC3975_p1, RrC5941_p3, RrC12402_p2, RrC15743_p2, RrC7633_p1, RrC16180_p1, RrC11141_p2, RrC337_p1, RrC7832_p1,
RrC507_p1, RrC7647_p1, RrC14_p7, RrC11751_p1, RrC8316_p2, RrC4700_p2, RrC1433_p6, RrC7631_p1, RrC2743_p4, RrC4283_p4, RrC13990_p1, RrC46825_p1, RrC5679_p1, RrC5643_p1, RrC1784_p2, RrC558_p3, RrC3439_p1, RrC28949_p1, RrC6894_p1, RrC22305_p1, RrC17432_p1, RrC20157_p1, RrC15111_p2, RrC5866_p2, RrC13509_p3,
RrC9716_p1, RrC4695_p1, RrC3680_p1, RrC5185_p1, RrC2267_p2, RrC21279_p1, RrC2884_p3, RrC35594_p1, RrC365_p13, RrC6074_p4, RrC18008_p1, RrC2544_p3, RrC877_p8, RrC8188_p2, RrC429_p7, RrC2637_p2, RrC98_p7, RrC2364_p1, RrC1956_p1, RrC6640_p1, RrC838_p2, RrC4925_p2, RrC25182_p1, RrC5087_p1, RrC511_p4,
RrC359_p8, RrC1034_p9, RrC7818_p1, RrC1743_p3, RrC1364_p1, RrC162_p8, RrC4032_p4, RrC718_p3, RrC3245_p3, RrC1403_p1, RrC222_p5, RrC2321_p3, RrC4887_p1, RrC13907_p2, RrC5382_p4, RrC15977_p1, RrC1588_p6, RrC429_p3, RrC3191_p3, RrC2875_p2, RrC10096_p3, RrC12789_p1, RrC1277_p1, RrC3242_p2, RrC1020_p2,
RrC4868_p1, RrC102_p12, RrC7567_p2, RrC4799_p3, RrC51078_p1, RrC11668_p2, RrC11039_p2, RrC4589_p2, RrC382_p6, RrC5212_p1, RrC5283_p2, RrC3707_p2, RrC3794_p2, RrC7217_p2, RrC1436_p3, RrC4375_p3, RrC1328_p4, RrC14668_p1, RrC1746_p4, RrC525_p4, RrC2717_p1, RrC4786_p2, RrC6366_p1, RrC3896_p2, RrC4752_p1,
RrC4435_p1, RrC3886_p4, RrC28212_p1, RrC23_p16, RrC1082_p2, RrC2261_p1, RrC11024_p2, RrC19095_p1, RrC2076_p1, RrC19499_p1, RrC397_p9, RrC14152_p1, RrC4617_p2, RrC14459_p1, RrC1552_p5, RrC741_p3, RrC6786_p2, RrC3058_p6, RrC4126_p2, RrC8754_p1, RrC1096_p4, RrC1227_p4, RrC3345_p2, RrC737_p9, RrC5120_p3,
RrC43_p11, RrC395_p3, RrC290_p8, RrC5412_p3, RrC9550_p1, RrC645_p6, RrC1496_p1, RrC10019_p1, RrC319_p3, RrC6128_p2, RrC14_p14, RrC27446_p1, RrC18382_p1, RrC22627_p1, RrC2759_p2, RrC5204_p1, RrC11490_p1, RrC420_p4, RrC6026_p1, RrC3323_p2, RrC6141_p1, RrC16924_p1, RrC6260_p3, RrC1924_p1, RrC2018_p4,
RrC4827_p1, RrC1690_p4, RrC1695_p1, RrC8950_p1, RrC776_p2, RrC4479_p2, RrC331_p3, RrC1436_p5, RrC2724_p2, RrC1183_p3, RrC20065_p1, RrC3514_p1, RrC16192_p1, RrC6526_p1, RrC1520_p3, RrC18331_p1, RrC11216_p2, RrC9608_p1, RrC2771_p2, RrC4044_p2, RrC3407_p2, RrC106_p10, RrC4344_p2, RrC1913_p3, RrC3695_p3,
RrC2993_p2, RrC5323_p3, RrC2205_p5, RrC4014_p1, RrC30195_p1, RrC4131_p3, RrC22192_p1, RrC2519_p1, RrC7750_p2, RrC346_p3, RrC789_p5, RrC83_p4, RrC4528_p2, RrC21148_p1, RrC618_p4, RrC1130_p3, RrC5584_p2, RrC3438_p4, RrC14238_p1, RrC10176_p1, RrC13608_p1, RrC1981_p5, RrC5550_p3, RrC1935_p4, RrC14434_p1,
RrC1067_p10, RrC1293_p4, RrC21553_p1, RrC82_p13, RrC2573_p2, RrC6982_p3, RrC2573_p1, RrC1089_p3, RrC16979_p1, RrC4262_p1, RrC10657_p1, RrC4499_p2, RrC7931_p1, RrC2823_p2, RrC1345_p5, RrC5047_p2, RrC4447_p4, RrC5065_p2, RrC370_p2, RrC4998_p3, RrC157_p6, RrC3701_p1, RrC15022_p1, RrC19427_p1, RrC80_p13,
RrC3517_p2, RrC3067_p1, RrC2727_p2, RrC12580_p1, RrC2461_p3, RrC6430_p2, RrC1105_p3, RrC11683_p1, RrC1396_p1, RrC8309_p2, RrC513_p4, RrC24405_p1, RrC121_p11, RrC3255_p4, RrC2471_p6, RrC21224_p1, RrC5791_p3, RrC3283_p2, RrC944_p8, RrC6470_p1, RrC2773_p3, RrC640_p5, RrC4334_p3, RrC529_p8, RrC1015_p3,
RrC928_p1, RrC541_p6, RrC21730_p1, RrC7913_p1, RrC1519_p6, RrC420_p3, RrC1071_p4, RrC6769_p1, RrC17191_p1, RrC1957_p3, RrC120_p7, RrC9405_p1, RrC6820_p3, RrC7167_p3, RrC540_p2, RrC10746_p3, RrC5358_p2, RrC22983_p1, RrC2544_p1, RrC22186_p1, RrC8923_p2, RrC735_p6, RrC20702_p1, RrC9352_p1, RrC4723_p2,
RrC992_p6, RrC11456_p1, RrC8158_p1, RrC7592_p3, RrC2194_p2, RrC32_p16, RrC77_p12, RrC19903_p1, RrC1011_p7, RrC1375_p3, RrC14406_p1, RrC1377_p5, RrC6318_p3, RrC300_p4, RrC178_p6, RrC8046_p1, RrC7000_p1, RrC1146_p2, RrC27687_p1, RrC8216_p2, RrC6403_p2, RrC30427_p1, RrC29_p10, RrC4253_p2, RrC5550_p2,
RrC2445_p6, RrC15232_p1, RrC5_p8, RrC9529_p3, RrC8754_p2, RrC6292_p1, RrC742_p4, RrC4005_p1, RrC281_p6, RrC10142_p2, RrC3344_p1, RrC252_p5, RrC1681_p2, RrC518_p4, RrC5404_p1, RrC1117_p3, RrC1947_p2, RrC693_p4, RrC2102_p4, RrC1191_p2, RrC452_p5, RrC7782_p1, RrC2649_p1, RrC1084_p3, RrC41_p1,
RrC2847_p1, RrC2090_p4, RrC14909_p1, RrC8524_p2, RrC3500_p3, RrC973_p8, RrC11363_p1, RrC278_p2, RrC4995_p2, RrC1575_p6, RrC3943_p2, RrC7181_p1, RrC4767_p2, RrC7895_p1, RrC5532_p1, RrC5112_p1, RrC9710_p2, RrC64_p10, RrC693_p3, RrC21540_p2, RrC1001_p1, RrC201_p5, RrC9314_p2, RrC472_p4, RrC6058_p1,
RrC71_p9, RrC15470_p1, RrC3068_p2, RrC10907_p1, RrC11146_p2, RrC16587_p1, RrC6819_p2, RrC2354_p1, RrC5831_p1, RrC1859_p6, RrC8124_p2, RrC25447_p1, RrC1772_p5, RrC4965_p2, RrC10538_p1, RrC20517_p1, RrC8501_p1, RrC3286_p2, RrC156_p8, RrC2759_p1, RrC1089_p4, RrC2929_p5, RrC2193_p3, RrC19130_p1, RrC1627_p4,
RrC11223_p1, RrC3703_p3, RrC85_p1, RrC394_p2, RrC3124_p2, RrC1859_p4, RrC1221_p2, RrC14749_p1, RrC1472_p2, RrC3411_p1, RrC10943_p1, RrC449_p3, RrC682_p1, RrC8563_p1, RrC1473_p5, RrC4447_p5, RrC19971_p1, RrC912_p3, RrC6379_p2, RrC3458_p2, RrC258_p2, RrC573_p2, RrC11795_p1, RrC12367_p1, RrC12859_p1,
RrC2209_p4, RrC2700_p1, RrC10480_p1, RrC4606_p2, RrC7500_p2, RrC6280_p1, RrC5158_p2, RrC13154_p2, RrC3088_p1, RrC12979_p2, RrC2626_p3, RrC5399_p1, RrC25298_p1, RrC27727_p1, RrC718_p2, RrC2610_p1, RrC291_p6, RrC173_p10, RrC6423_p2, RrC3280_p2, RrC31222_p1, RrC6068_p1, RrC30_p9, RrC4789_p2, RrC6933_p3,
RrC1783_p3, RrC6457_p1, RrC5771_p1, RrC345_p11, RrC94_p9, RrC35996_p1, RrC922_p3, RrC22803_p1, RrC6068_p2, RrC2634_p5, RrC23069_p1, RrC620_p5, RrC10142_p1, RrC20161_p1, RrC819_p2, RrC568_p8, RrC4223_p2, RrC16_p12, RrC4676_p1, RrC2729_p4, RrC4572_p2, RrC1705_p3, RrC1520_p4, RrC823_p11, RrC24751_p1,
RrC15796_p1, RrC15402_p2, RrC7037_p2, RrC262_p5, RrC23401_p1, RrC1311_p3, RrC8182_p2, RrC1015_p1, RrC1758_p2, RrC23296_p1, RrC8160_p1, RrC1155_p2, RrC5275_p2, RrC10126_p1, RrC44414_p1, RrC32_p15, RrC7370_p1, RrC2823_p1, RrC12579_p1, RrC6222_p3, RrC12527_p1, RrC2540_p1, RrC6356_p2, RrC25219_p1, RrC3882_p3,
RrC292_p7, RrC4_p20, RrC6720_p2, RrC11413_p1, RrC1143_p4, RrC4750_p2, RrC196_p1, RrC478_p5, RrC1243_p4, RrC382_p7, RrC13412_p1, RrC2306_p2, RrC784_p5, RrC14021_p1, RrC21465_p1, RrC617_p3, RrC3920_p4, RrC15128_p1, RrC1177_p3, RrC4379_p3, RrC6166_p1, RrC4379_p4, RrC1841_p1, RrC5322_p2, RrC321_p3,
RrC874_p5, RrC7881_p1, RrC8024_p2, RrC378_p5, RrC17456_p2, RrC3180_p3, RrC60054_p1, RrC13484_p1, RrC3415_p1, RrC6799_p1, RrC5699_p2, RrC4541_p1, RrC3360_p1, RrC3245_p4, RrC3763_p2, RrC6133_p3, RrC4702_p1, RrC3470_p1, RrC1260_p4, RrC360_p1, RrC7450_p1, RrC12402_p1, RrC9753_p1, RrC606_p4, RrC6673_p1,
RrC7816_p1, RrC85_p8, RrC1023_p5, RrC19416_p1, RrC371_p7, RrC21131_p1, RrC3586_p3, RrC3826_p4, RrC2827_p2, RrC9537_p1, RrC4_p11, RrC5341_p3, RrC22238_p1, RrC16258_p1, RrC13308_p1, RrC1512_p3, RrC24029_p1, RrC6926_p2, RrC5473_p3, RrC824_p4, RrC12315_p1, RrC1146_p1, RrC27313_p1, RrC2673_p2, RrC2773_p4,
RrC5843_p3, RrC22160_p1, RrC7365_p2, RrC3110_p1, RrC3238_p1, RrC14_p8, RrC1267_p8, RrC32097_p1, RrC1253_p1, RrC413_p9, RrC22489_p1, RrC5_p7, RrC205_p9, RrC11899_p1, RrC4536_p2, RrC4161_p2, RrC621_p5, RrC9005_p1, RrC974_p4, RrC11155_p1, RrC22675_p2, RrC7686_p2, RrC4835_p3, RrC638_p2, RrC2094_p2,
RrC912_p4, RrC4716_p2, RrC401_p5, RrC588_p3, RrC296_p1, RrC10989_p1, RrC328_p8, RrC1318_p3, RrC5998_p1, RrC98_p6, RrC4295_p3, RrC982_p5, RrC1943_p1, RrC11023_p2, RrC4158_p2, RrC3152_p2, RrC38182_p1, RrC3586_p5, RrC4706_p4, RrC46542_p1, RrC10014_p1, RrC1727_p1, RrC7948_p2, RrC1084_p4, RrC5408_p3,
RrC4634_p1, RrC4119_p2, RrC18583_p1, RrC1968_p5, RrC2366_p3, RrC3673_p2, RrC9_p14, RrC17833_p2, RrC42105_p1, RrC1332_p3, RrC5757_p1, RrC784_p7, RrC7577_p4, RrC968_p1, RrC882_p1, RrC1107_p2, RrC6211_p1, RrC7400_p1, RrC104_p9, RrC1023_p4, RrC1658_p1, RrC26095_p1, RrC217_p8, RrC6098_p2, RrC2907_p2,
RrC12665_p1, RrC15252_p1, RrC22231_p1, RrC2119_p2, RrC11430_p1, RrC1464_p4, RrC2465_p2, RrC6325_p2, RrC10244_p1, RrC155_p2, RrC4447_p1, RrC507_p2, RrC8979_p2, RrC11089_p1, RrC1528_p3, RrC4233_p4, RrC5491_p1, RrC206_p6, RrC8378_p1, RrC5206_p1, RrC2691_p3, RrC3667_p1, RrC9987_p1, RrC558_p4, RrC2521_p1,
RrC1200_p3, RrC5798_p1, RrC873_p6, RrC297_p5, RrC5178_p4, RrC6485_p2, RrC23610_p1, RrC6126_p1, RrC22568_p1, RrC17177_p1, RrC1063_p2, RrC5716_p2, RrC20_p8, RrC3549_p2, RrC3219_p1, RrC9861_p1, RrC10654_p2, RrC27_p2, RrC353_p8, RrC4231_p1, RrC18429_p1, RrC3482_p1, RrC742_p7, RrC4790_p2, RrC26337_p1,
RrC54_p10, RrC1270_p4, RrC1133_p2, RrC13017_p2, RrC16263_p1, RrC2292_p5
